DSG3
Organism: Macaca mulatta

Ligands in cell-cell communication lists:
1. DSC1: listed by ConnectomeDB2025; inferred from the human pair; PMID 27298358
2. DSC2: listed by ConnectomeDB2025; inferred from the human pair; PMID 27298358
3. DSC3: listed by ConnectomeDB2025; inferred from the human pair; PMID 27298358
4. DSG3: listed by ConnectomeDB2025; inferred from the human pair; PMID 21098030